MapMan bin: Lipid metabolism > glycerolipid biosynthesis > phosphatidylethanolamine > extramitochondrial phosphatidylserine decarboxylation pathway > phosphatidylserine decarboxylase
Species: Carpinus fangiana
Database: MapMan bin assignment (PLAZA 5.0)
Identifier: 5.2.4.2.1
Parent bin: Lipid metabolism > glycerolipid biosynthesis > phosphatidylethanolamine > extramitochondrial phosphatidylserine decarboxylation pathway

Genes assigned to this bin (1):
- Cfa005564
